Organism: Lactuca sativa
Source: MapMan bin assignment (PLAZA 5.0)

Genes assigned to this bin (2):
- Lsat_1_v5_gn_1_8300
- Lsat_1_v5_gn_6_112781

MapMan bin: Cell cycle organisation > mitosis and meiosis > sister chromatid separation > spindle assembly checkpoint machinery > mitotic checkpoint kinase (MPS1)
Identifier: 13.3.4.5.6
Parent bin: Cell cycle organisation > mitosis and meiosis > sister chromatid separation > spindle assembly checkpoint machinery
